Cyanoamino acid metabolism - Solanum verrucosum
KEGG pathway sver00460
Organism: Solanum verrucosum (Eukaryotes > Plants > Eudicots > Nightshade family)
The steps and any description are KEGG's general ones. This genome's genes are matched to them by orthology.
Only part of this genome's gene assignments is listed here.
Class: Metabolism > Metabolism of other amino acids

## Reactions
* Formamide => Ammonia. Formamide + H2O <=> Formate + Ammonia (R00524, EC 3.5.1.49). Catalysed by formamidase: 125822933.
* 3-Cyano-L-alanine => L-Aspartate. 3-Cyano-L-alanine + 2 H2O <=> L-Aspartate + Ammonia (R00486, EC 3.5.5.4). Catalysed by beta-cyano-L-alanine hydratase/nitrilase: 125818275.
* 3-Cyano-L-alanine => L-Asparagine. L-Asparagine <=> 3-Cyano-L-alanine + H2O (R01267, EC 3.5.5.4, 4.2.1.65). Catalysed by beta-cyano-L-alanine hydratase/nitrilase: 125818275.
